One subsystem of 1206741.4 (emmamglass/ProbioticsAndWomensHealth), a genome-scale metabolic model of Nocardia concava NBRC 100430: 24 reactions and 41 genes.
The model file names no subsystems; reactions are grouped by the subsystem or pathway that their identifiers have in BiGG, VMH, KEGG or MetaCyc, so a group may be only a fragment of its pathway.
The model names genes by KEGG entries, such as nsr:NS506_07271. These are probably homologs, not this organism's own genes.

1. Nad(P)(+) Transhydrogenase (B-Specific), EC 1.6.1.1, 1.6.1.2, 1.6.1.3
   NAD + NADPH <-> NADH + NADP  (cytosol)
   Genes: nsr:NS506_07271 or nsr:NS506_07272 or nsr:NS506_07270

2. Rxnbwi-19.X, EC 2.7.1.23
   ATP + NAD <-> NADP + ADP + H+  (cytosol)
   Genes: actn:L083_6440 or nsr:NS506_05673 or ams:AMIS_66040 or afs:AFR_33235

3. 2,6-dihydroxypseudooxynicotinehydrolase, EC 3.7.1.-, 3.7.1.19
   2,6-Dihydroxypseudooxynicotine + H2O <-> 4-Methylaminobutyrate + 2,6-Dihydroxypyridine + H+  (cytosol)
   Genes: rop:ROP_27470

4. L-Aspartate Oxidase, EC 1.4.3.16
   O2 + L-Aspartate -> Iminoaspartate + H2O2  (cytosol)
   Genes: nno:NONO_c64090 or nsr:NS506_03465 or nad:NCTC11293_06026

5. Quinolinate Synthase, EC 2.5.1.72
   Glycerone-phosphate + Iminoaspartate -> Quinolinate + 2 H2O + Phosphate + H+  (cytosol)
   Genes: nsr:NS506_03464

6. L-aspartate:NADP+ oxidoreductase (deaminating), EC 1.4.1.21
   NADP + L-Aspartate <-> NADPH + H+ + Iminoaspartate  (cytosol)
   Genes: ldn:H9L06_04415

7. L-aspartate:NAD+ oxidoreductase (deaminating), EC 1.4.1.21
   NAD + L-Aspartate <-> NADH + H+ + Iminoaspartate  (cytosol)
   Genes: ldn:H9L06_04415

8. Maleamate Amidohydrolase, EC 3.5.1.107
   Maleate + NH3 <-> Maleamate + H2O  (cytosol)
   Genes: nod:FOH10_15780 or euz:DVS28_a2592

9. N-Formylmaleamic Acid Amidohydrolase, EC 3.5.1.106
   N-Formyl maleamic acid + H2O <-> Formate + H+ + Maleamate  (cytosol)
   Genes: ppw:PputW619_2141 or gqu:AWC35_02985 or phb:HYN04_04915

10. NAD diphosphatase, EC 3.6.1.22, 3.6.1.9
   H2O + NAD -> AMP + 2 H+ + Nicotinamide ribonucleotide  (cytosol)
   Genes: acta:C1701_07215 or nsr:NS506_02183 or mpa:MAP_3299c or jme:EEW87_011110

11. Nicotinamide ribonucleotide phosphohydrolase, EC 3.1.3.5
   Nicotinamide ribonucleotide + H2O <-> N-Ribosylnicotinamide + Phosphate  (cytosol)
   Genes: bana:BARAN1_0251 or saal:L336_0365 or nsr:NS506_06978 or hyz:AXW84_09090

12. N-ribosylnicotinamide ribohydrolase, EC 3.2.2.-, 3.2.2.1
   H2O + N-Ribosylnicotinamide -> Nicotinamide + beta-D-Ribofuranose + H+  (cytosol)
   Genes: nsr:NS506_04843

13. Nicotinamidase, EC 3.5.1.19, 3.5.1.4
   H2O + Nicotinamide <-> NH3 + Niacin  (cytosol)
   Genes: nsr:NS506_07163 or mmin:MMIN_37020

14. Nicotinate Phosphoribosyltransferase, EC 2.4.2.11
   PPi + Nicotinate ribonucleotide <-> PRPP + Niacin  (cytosol)
   Genes: nsr:NS506_07161 or aaxa:NCTC10138_01451

15. Nicotinate D-ribonucleoside:orthophosphate ribosyltransferase, EC 2.4.2.1
   Nicotinate D-ribonucleoside + Phosphate <-> H+ + Niacin + Ribose 1-phosphate  (cytosol)
   Genes: nsr:NS506_07336

16. N-Ribosylnicotinamide:orthophosphate ribosyltransferase, EC 2.4.2.1
   Phosphate + N-Ribosylnicotinamide <-> H+ + Nicotinamide + Ribose 1-phosphate  (cytosol)
   Genes: nsr:NS506_07336

17. ATP:N-ribosylnicotinamide 5'-phosphotransferase, EC 2.7.1.22
   ATP + N-Ribosylnicotinamide <-> ADP + H+ + Nicotinamide ribonucleotide  (cytosol)
   Genes: bagr:BA6348_21110

18. Atp:Nicotinamide-Nucleotide Adenylyltransferase, Nucleus, EC 2.7.7.1, 2.7.7.18
   ATP + Nicotinamide ribonucleotide <-> NAD + PPi  (cytosol)
   Genes: mii:BTJ40_19885 or bagr:BA6348_21110 or nsr:NS506_06758 or mul:MUL_3692 or lri:NCTC12151_03650

19. Nicotinamide-D-ribonucleotide amidohydrolase, EC 3.5.1.42
   H2O + Nicotinamide ribonucleotide <-> NH3 + Nicotinate ribonucleotide  (cytosol)
   Genes: nsr:NS506_06125

20. Nicotinate D-ribonucleotide phosphohydrolase, EC 3.1.3.5
   H2O + Nicotinate ribonucleotide -> Nicotinate D-ribonucleoside + Phosphate  (cytosol)
   Genes: bana:BARAN1_0251 or saal:L336_0365 or nsr:NS506_06978 or hyz:AXW84_09090

21. Deamino-NAD+ nucleotidohydrolase, EC 3.6.1.22, 3.6.1.9
   H2O + Deamido-NAD <-> AMP + 2 H+ + Nicotinate ribonucleotide  (cytosol)
   Genes: acta:C1701_07215 or nsr:NS506_02183 or mpa:MAP_3299c or jme:EEW87_011110

22. Atp:Nicotinamide-Nucleotide Adenylyltransferase, Nucleus, EC 2.7.7.1, 2.7.7.18
   ATP + Nicotinate ribonucleotide -> PPi + Deamido-NAD  (cytosol)
   Genes: mii:BTJ40_19885 or bagr:BA6348_21110 or nsr:NS506_06758 or mul:MUL_3692 or lri:NCTC12151_03650

23. Nad(+) Synthetase, EC 6.3.1.5, 6.3.5.1
   Deamido-NAD + ATP + NH3 -> NAD + PPi + AMP + 2 H+  (cytosol)
   Genes: nsr:NS506_06718

24. Nad(+) Synthase (Glutamine-Hydrolysing), EC 6.3.5.1
   H2O + ATP + L-Glutamine + Deamido-NAD -> NAD + PPi + AMP + L-Glutamate + 2 H+  (cytosol)
   Genes: nsr:NS506_04133 or enm:EBS_0460

Subsystem: Nicotinate and nicotinamide metabolism